A KEGG organism pathway
Organism: Halorussus limi (Prokaryotes > Archaea > Methanobacteriota > Halorussus)
The steps and any description are KEGG's general ones. This genome's genes are matched to them by orthology.

## Reactions
3-Hydroxy-L-kynurenine => 3-Hydroxyanthranilate. 3-Hydroxy-L-kynurenine + H2O <=> 3-Hydroxyanthranilate + L-Alanine (R02668, EC 3.7.1.3). Catalysed by kynureninase: kynU (M0R89_05820).
L-Tryptophan => Indole. L-Tryptophan + H2O <=> Indole + Pyruvate + Ammonia (R00673, EC 4.1.99.1). Catalysed by tryptophanase: M0R89_18930.
3-Hydroxyanthranilate => Cinnavalininate. 2 3-Hydroxyanthranilate + 4 Oxygen <=> Cinnavalininate + 2 Superoxide + 2 Hydrogen peroxide + 2 H+ (R02670, EC 1.11.1.21). Catalysed by catalase-peroxidase: katG (M0R89_11245).
Indole-3-acetaldehyde => Indole-3-acetate. Indole-3-acetaldehyde + NAD+ + H2O <=> Indole-3-acetate + NADH + H+ (R02678, EC 1.2.1.3). Catalysed by aldehyde dehydrogenase (NAD+): M0R89_04880, M0R89_07970, M0R89_16600, M0R89_19670.
L-Formylkynurenine => Formylanthranilate. L-Formylkynurenine + H2O <=> Formylanthranilate + L-Alanine (R03936, EC 3.7.1.3). Catalysed by kynureninase: kynU.
L-Kynurenine => Anthranilate. L-Kynurenine + H2O <=> Anthranilate + L-Alanine (R00987, EC 3.7.1.3). Catalysed by kynureninase: kynU.
2-Oxoadipate => Glutaryl-CoA. 2-Oxoadipate + CoA + NAD+ <=> Glutaryl-CoA + CO2 + NADH + H+ (R01933, EC 1.2.1.-). Catalysed by dihydrolipoyl dehydrogenase: lpdA (M0R89_06785).
Glutaryl-CoA => Crotonoyl-CoA. Glutaryl-CoA + Electron-transferring flavoprotein <=> Crotonoyl-CoA + Reduced electron-transferring flavoprotein + CO2 (R02488, EC 1.3.8.6). Catalysed by glutaryl-CoA dehydrogenase: M0R89_05205.
Acetoacetyl-CoA => Acetyl-CoA. 2 Acetyl-CoA <=> CoA + Acetoacetyl-CoA (R00238, EC 2.3.1.9). Catalysed by acetyl-CoA C-acetyltransferase: M0R89_14495, M0R89_16945, M0R89_17155.
5-Hydroxyindoleacetaldehyde => 5-Hydroxyindoleacetate. 5-Hydroxyindoleacetaldehyde + NAD+ + H2O <=> 5-Hydroxyindoleacetate + H+ + NADH (R04903, EC 1.2.1.3). Catalysed by aldehyde dehydrogenase (NAD+): M0R89_04880, M0R89_07970, M0R89_16600, M0R89_19670.

Name of this pathway: Tryptophan metabolism - Halorussus limi
KEGG pathway halx00380
Class: Metabolism > Amino acid metabolism
